Pathway: Bacterial secretion system - Clostridium argentinense
KEGG pathway carg03070
Organism: Clostridium argentinense (Prokaryotes > Bacteria > Clostridia > Clostridium)
The steps and any description are KEGG's general ones. This genome's genes are matched to them by orthology.
Class: Environmental Information Processing > Membrane transport

Genes:
  RSJ17_08595: protein translocase subunit SecD [K03072]
  RSJ17_08600: protein translocase subunit SecF [K03074]
  RSJ17_03570: preprotein translocase subunit SecE [K03073]
  RSJ17_15170: preprotein translocase subunit SecG [K03075]
  RSJ17_03740: preprotein translocase subunit SecY [K03076]
  RSJ17_08575: preprotein translocase subunit YajC [K03210]
  RSJ17_01510: membrane protein insertase YidC [K03217]
  RSJ17_02755: hypothetical protein [K03217]
  secA (RSJ17_20890): preprotein translocase subunit SecA [K03070; EC 7.4.2.8]
  RSJ17_14785: signal recognition particle-docking protein FtsY [K03110]
  RSJ17_14775: signal recognition particle protein [K03106; EC 3.6.5.4]
